Pathway: Taurine and hypotaurine metabolism - Mycolicibacterium chitae
KEGG pathway mcht00430
Organism: Mycolicibacterium chitae (Prokaryotes > Bacteria > Actinomycetota > Mycolicibacterium)
The steps and any description are KEGG's general ones. This genome's genes are matched to them by orthology.
Class: Metabolism > Metabolism of other amino acids

## Phosphate acetyltransferase-acetate kinase pathway, acetyl-CoA => acetate (module M00579, complete in this genome)
Step 1: Acetyl-CoA <=> Acetyl phosphate. Acetyl-CoA + Orthophosphate <=> CoA + Acetyl phosphate (R00230, EC 2.3.1.8). Catalysed by phosphate acetyltransferase: pta (MCHIJ_04780).
Step 2: Acetyl phosphate <=> Acetate. ATP + Acetate <=> ADP + Acetyl phosphate (R00315, EC 2.7.2.1). Catalysed by acetate kinase: ackA (MCHIJ_04770).

## Further reactions
  L-Cysteate => Taurine. L-Cysteate <=> Taurine + CO2 (R01682, EC 4.1.1.15). Catalysed by glutamate decarboxylase: gadB (MCHIJ_52160).
  2-Oxoglutarate + Taurine => L-Glutamate + Sulfoacetaldehyde. Taurine + 2-Oxoglutarate <=> Sulfoacetaldehyde + L-Glutamate (R01684, EC 2.6.1.55). Catalysed by taurine---2-oxoglutarate transaminase: MCHIJ_29690.
  L-Glutamate => 2-Oxoglutarate. L-Glutamate + NAD+ + H2O <=> 2-Oxoglutarate + Ammonia + NADH + H+ (R00243, EC 1.4.1.2). Catalysed by glutamate dehydrogenase: gdh (MCHIJ_30530), MCHIJ_05000.
  Taurine => 5-L-Glutamyl-taurine. (5-L-Glutamyl)-peptide + Taurine <=> Peptide + 5-L-Glutamyl-taurine (R01687, EC 2.3.2.2). Catalysed by gamma-glutamyltranspeptidase / glutathione hydrolase: MCHIJ_20620.
  L-Alanine <=> Pyruvate. L-Alanine + NAD+ + H2O <=> Pyruvate + Ammonia + NADH + H+ (R00396, EC 1.4.1.1). Catalysed by alanine dehydrogenase: MCHIJ_44430.
  3-Sulfino-L-alanine => Hypotaurine. 3-Sulfino-L-alanine <=> Hypotaurine + CO2 (R02466, EC 4.1.1.15). Catalysed by glutamate decarboxylase: gadB.

## Modules complete in this genome
  Phosphate acetyltransferase-acetate kinase pathway, acetyl-CoA => acetate (M00579)
